One subsystem of AGORA2 Treponema socranskii subsp paredis ATCC 35535, a genome-scale metabolic model of Treponema socranskii subsp paredis ATCC 35535, version 2.01: 144 reactions and 101 genes.

- ATP + H2O -> ADP + H+ + phosphate in the cytosol. Demand for ATP, Cytosolic, no gene assigned.
- -> DNA replication in the cytosol. DNA replication, encoded by HMPREF1221_RS07755 and HMPREF1221_RS09670 and unknown gene and (HMPREF1221_RS08275 or HMPREF1221_RS03540) and unknown gene and HMPREF1221_RS01575 and HMPREF1221_RS08030 and HMPREF1221_RS03165 and HMPREF1221_RS08045 and HMPREF1221_RS03860 and unknown gene and HMPREF1221_RS08025 and HMPREF1221_RS05370 and HMPREF1221_RS01460 and HMPREF1221_RS01455 and HMPREF1221_RS03955 and HMPREF1221_RS04205 and HMPREF1221_RS02110 and HMPREF1221_RS11370 and HMPREF1221_RS08040 and unknown gene and HMPREF1221_RS02625 and HMPREF1221_RS09230.
- -> Protein biosynthesis in the cytosol. Protein biosynthesis, encoded by HMPREF1221_RS10760 and HMPREF1221_RS04275 and HMPREF1221_RS05300 and HMPREF1221_RS10750 and HMPREF1221_RS04505 and HMPREF1221_RS11930 and HMPREF1221_RS10790 and HMPREF1221_RS13130 and HMPREF1221_RS06035 and HMPREF1221_RS04570 and HMPREF1221_RS10800 and HMPREF1221_RS01555 and HMPREF1221_RS11185 and HMPREF1221_RS04350 and HMPREF1221_RS05315 and HMPREF1221_RS05175 and unknown gene and HMPREF1221_RS05330 and HMPREF1221_RS10765 and HMPREF1221_RS10610 and HMPREF1221_RS05290 and HMPREF1221_RS05245 and HMPREF1221_RS07175 and unknown gene and HMPREF1221_RS01040 and HMPREF1221_RS10680 and HMPREF1221_RS04605 and HMPREF1221_RS00705 and unknown gene and HMPREF1221_RS05305 and HMPREF1221_RS02370 and HMPREF1221_RS08960 and HMPREF1221_RS05920 and HMPREF1221_RS05255 and HMPREF1221_RS05310 and HMPREF1221_RS08965 and HMPREF1221_RS10080 and HMPREF1221_RS05275 and HMPREF1221_RS03685 and HMPREF1221_RS03680 and unknown gene and HMPREF1221_RS05260 and HMPREF1221_RS01935 and HMPREF1221_RS04675 and HMPREF1221_RS05325 and HMPREF1221_RS08070 and HMPREF1221_RS05240 and HMPREF1221_RS02915 and HMPREF1221_RS13135 and HMPREF1221_RS05270 and HMPREF1221_RS03740 and HMPREF1221_RS11935 and HMPREF1221_RS08970 and HMPREF1221_RS05235 and HMPREF1221_RS10830 and HMPREF1221_RS13100 and HMPREF1221_RS05960 and HMPREF1221_RS05320 and HMPREF1221_RS10770 and HMPREF1221_RS10805 and HMPREF1221_RS05285 and HMPREF1221_RS05250 and HMPREF1221_RS00675 and HMPREF1221_RS05280 and HMPREF1221_RS01945 and HMPREF1221_RS05265 and HMPREF1221_RS03560 and unknown gene and HMPREF1221_RS05220 and HMPREF1221_RS05225 and HMPREF1221_RS02195 and HMPREF1221_RS10060 and HMPREF1221_RS01950 and HMPREF1221_RS07560 and HMPREF1221_RS05210 and HMPREF1221_RS02585 and HMPREF1221_RS05295.
- -> RNA transcription in the cytosol. RNA transcription, encoded by HMPREF1221_RS02175 and HMPREF1221_RS05215 and unknown gene and HMPREF1221_RS10780 and unknown gene and (HMPREF1221_RS05385 or HMPREF1221_RS02105) and HMPREF1221_RS10775 and unknown gene and HMPREF1221_RS02330 and HMPREF1221_RS10065 and unknown genes and HMPREF1221_RS01715.
Boundary reactions, cytosol, leaves the system: 4-Hydroxy-benzyl alcohol; 5-deoxyribose.
Boundary reactions, extracellular space, both ways: meso-2,6-Diaminoheptanedioate; 2-Dehydro-3-deoxy-D-gluconate; 2-Demethylmenaquinone 8; 4-hydroxybenzoate; L-cysteate(1-); Acetate; N-acetyl-D-glucosamine; Adenosylcobalamin; S-Adenosyl-L-homocysteine; L-alanine; L-alanyl-L-aspartate; L-alanyl-L-glutamine; L-alanyl-L-glutamate; L-alanylglycine; L-alanyl-L-histidine; L-alanyl-L-leucine; L-alanyl-L-threonine; Allantoin; D-Arabinose; L-arabinose; Arbutin; L-arginine; L-asparagine; Biotin; butanesulfonate; calcium(2+); Cob(I)alamin; Cob(II)alamin; Cadmium; L-cysteinylglycine; cholesterol; Citrate; Chloride; Carbon dioxide; Co2+; chromate; cytosine; Cu2+; L-cysteine; Gemcitabine; 2,2-Difluorodeoxyuridine; 2-deoxy-D-ribose; ethanesulfonate; Fe2+; Fe3+; Folate; Formate; D-Fructose; Fumarate; D-Galactose; galactitol; D-Glucosamine; D-glucose; L-glutamine; L-glutamate; Glycine; Glycyl-L-asparagine; Glycyl-L-aspartate; Glycerol 3-phosphate; Gly-Cys; Glycyl-L-glutamine; Glycyl-L-glutamate; Glycylleucine; Glycyl-L-methionine; Glycylphenylalanine; Glycylproline; Glycyl-L-tyrosine; proton; Water; Hydrogen sulfide; hexanesulfonate; Hg2+; L-histidine; Hypoxanthine; L-isoleucine; Isethionic acid; potassium; D-lactate; L-lactate; L-leucine; L-lysine; Maltose; Maltohexaose; maltotriose; D-Mannose; D-Methionine; L-methionine; L-methionyl-L-alanine; L-methionine-R-sulfoxide; L-Methionine Sulfoxide; magnesium; Mn2+; D-Mannitol; 3-(n-Morpholino)Propanesulfonic Acid; Menaquinone 7; Menaquinone 8; methanesulfonate; Sodium; Nicotinate; Nicotinamide; Ammonium; NMN; Nitrate; O2; octadecanoate (n-C18:0); Ornithine; Lead; L-phenylalanine; Protoheme; (R)-Pantothenate; L-proline; Putrescine; Pyridoxal; Pyridoxal 5-phosphate; Pyruvate; Ubiquinone-8; D-ribose; Riboflavin; Salicin; D-glucitol; L-serine; sulfate; Spermidine; Succinate; Sucrose; sulfoacetate; Taurine; Thiamin; L-threonine; Thymidine; Trehalose; L-tryptophan; tetradecanoate (n-C14:0); L-tyrosine; uracil; L-valine; Zinc.
Boundary reactions, cytosol, both ways: Produced biomass.

Genes: HMPREF1221_RS07755, HMPREF1221_RS09670, HMPREF1221_RS08275, HMPREF1221_RS03540, HMPREF1221_RS01575, HMPREF1221_RS08030, HMPREF1221_RS03165, HMPREF1221_RS08045, HMPREF1221_RS03860, HMPREF1221_RS08025, HMPREF1221_RS05370, HMPREF1221_RS01460, HMPREF1221_RS01455, HMPREF1221_RS03955, HMPREF1221_RS04205, HMPREF1221_RS02110, HMPREF1221_RS11370, HMPREF1221_RS08040, HMPREF1221_RS02625, HMPREF1221_RS09230, HMPREF1221_RS10760, HMPREF1221_RS04275, HMPREF1221_RS05300, HMPREF1221_RS10750, HMPREF1221_RS04505, HMPREF1221_RS11930, HMPREF1221_RS10790, HMPREF1221_RS13130, HMPREF1221_RS06035, HMPREF1221_RS04570, HMPREF1221_RS10800, HMPREF1221_RS01555, HMPREF1221_RS11185, HMPREF1221_RS04350, HMPREF1221_RS05315, HMPREF1221_RS05175, HMPREF1221_RS05330, HMPREF1221_RS10765, HMPREF1221_RS10610, HMPREF1221_RS05290, HMPREF1221_RS05245, HMPREF1221_RS07175, HMPREF1221_RS01040, HMPREF1221_RS10680, HMPREF1221_RS04605, HMPREF1221_RS00705, HMPREF1221_RS05305, HMPREF1221_RS02370, HMPREF1221_RS08960, HMPREF1221_RS05920, HMPREF1221_RS05255, HMPREF1221_RS05310, HMPREF1221_RS08965, HMPREF1221_RS10080, HMPREF1221_RS05275, HMPREF1221_RS03685, HMPREF1221_RS03680, HMPREF1221_RS05260, HMPREF1221_RS01935, HMPREF1221_RS04675, HMPREF1221_RS05325, HMPREF1221_RS08070, HMPREF1221_RS05240, HMPREF1221_RS02915, HMPREF1221_RS13135, HMPREF1221_RS05270, HMPREF1221_RS03740, HMPREF1221_RS11935, HMPREF1221_RS08970, HMPREF1221_RS05235, HMPREF1221_RS10830, HMPREF1221_RS13100, HMPREF1221_RS05960, HMPREF1221_RS05320, HMPREF1221_RS10770, HMPREF1221_RS10805, HMPREF1221_RS05285, HMPREF1221_RS05250, HMPREF1221_RS00675, HMPREF1221_RS05280, HMPREF1221_RS01945, HMPREF1221_RS05265, HMPREF1221_RS03560, HMPREF1221_RS05220, HMPREF1221_RS05225, HMPREF1221_RS02195, HMPREF1221_RS10060, HMPREF1221_RS01950, HMPREF1221_RS07560, HMPREF1221_RS05210, HMPREF1221_RS02585, HMPREF1221_RS05295, HMPREF1221_RS02175, HMPREF1221_RS05215, HMPREF1221_RS10780, HMPREF1221_RS05385, HMPREF1221_RS02105, HMPREF1221_RS10775, HMPREF1221_RS02330, HMPREF1221_RS10065, HMPREF1221_RS01715

Subsystem: Exchange/demand reaction